Organism: Catharanthus roseus
Source: CroseusCyc enzyme list, placed on PMN pathways by enzyme name (computationally predicted pathway/genome database)

Reactions in order:
1. L-quinate + (E)-4-coumaroyl-CoA => trans-5-O-(4-coumaroyl)-D-quinate + coenzyme A (EC 2.3.1.133)
   enzyme: hydroxycinnamoyl-CoA quinate hydroxycinnamoyltransferase, encoded by CRO_118360, CRO_118361
2. shikimate + (E)-4-coumaroyl-CoA => 4-coumaroylshikimate + coenzyme A (EC 2.3.1.133)
   enzyme: shikimate O-hydroxycinnamoyltransferase, encoded by CRO_110321, CRO_135012, CRO_133779, CRO_140205, CRO_131750
3. 4-coumaroylshikimate + NADPH + dioxygen + H+ => 5-O-caffeoylshikimate + NADP+ + H2O (EC 1.14.13.36)
   enzyme: p-coumaroyl ester 3'-hydroxylase, encoded by CRO_124983, CRO_106659
4. 5-O-caffeoylshikimate + coenzyme A => (E)-caffeoyl-CoA + shikimate (EC 2.3.1)
   no enzyme is linked to this step in the database
5. H+ + trans-5-O-(4-coumaroyl)-D-quinate + dioxygen + NADPH => chlorogenate + H2O + NADP+ (EC 1.14.13.36)
   enzyme: trans-5-O-(4-coumaroyl)-D-quinate,NADPH:oxygen oxidoreductase (3-hydroxylating), encoded by CRO_131201, CRO_124983, CRO_137323, CRO_141143, CRO_106659
   follows step 1
6. chlorogenate + coenzyme A <=> (E)-caffeoyl-CoA + L-quinate (EC 2.3.1)
   no enzyme is linked to this step in the database
7. S-adenosyl-L-methionine + (E)-caffeoyl-CoA => H+ + feruloyl-CoA + S-adenosyl-L-homocysteine (EC 2.1.1.104)
   enzyme: caffeoyl-CoA O-methyltransferase, encoded by CRO_113355, CRO_110904, CRO_134472, CRO_134473, CRO_134477
   follows step 4

Genes (17): CRO_118360, CRO_118361, CRO_110321, CRO_135012, CRO_133779, CRO_140205, CRO_131750, CRO_124983, CRO_106659, CRO_131201, CRO_137323, CRO_141143, CRO_113355, CRO_110904, CRO_134472, CRO_134473, CRO_134477

Pathway name: chlorogenic acid biosynthesis I

Identifier: PWY-6039
Pathway class: Cinnamate Biosynthesis
Linked pathways: (E)-4-coumaroyl-CoA -> phenylpropanoid biosynthesis, initial reactions
Evidence in the reference record: computational

Summary (from the reference record of this pathway):
Chlorogenic acids (CGAs) are a group of soluble phenolic compounds that are produced by a variety of plants, including Coffea canephora (robusta coffee). CGAs include esters formed between certain hydroxycinnamic acids and quinate or its derivative shikimate. The most common CGA compound is 5-caffeoylquinate (5-CQA) [PMID 17333503]. Other main groups of CGAs identified in green coffee beans include other CQA isomers, as well as dicaffeoylquinic and feruloylquinic acid isomers [PMID 12861362]. CGAs fulfil various physiological roles in plants. For example, they are known to be involved in the protection of plants from abiotic stresses such as UV damage and in increased resistance to bacterial infections [PMID 15107863]. Biosynthesis of 5-CQA can be catalyzed by the cytochrome P450 enzyme, CYP98A36. However, that enzyme can only hydroxylate the chlorogenic acid precursor 4-coumaroyl quinate. Another enzyme, CYP98A35, is able to metabolize both 4-coumaroyl quinate and 4-coumaroylshikimate with the same efficiency. CGA biosynthesis and accumulation occurred mainly in the shoot tip and in the phloem of the vascular bundles. The biosynthetic activity of chlorogenic acids was clearly reduced in ripening and ripe seeds, especially in Coffea canephora [PMID 18069248]. An alternate pathway for CGA biosynthesis is described in chlorogenic acid biosynthesis II.
